Pseudomonas protegens H1F10A
============================

Carbohydrate-active enzymes of this genome, by CAZy family (locus or protein name [GenBank protein]).
Taxonomy ID: 380021
Lineage: cellular organisms; Bacteria; Pseudomonadati; Pseudomonadota; Gammaproteobacteria; Pseudomonadales; Pseudomonadaceae; Pseudomonas; Pseudomonas chlororaphis group
Glycoside Hydrolases (GH) in 37 proteins; GlycosylTransferases (GT) in 36 proteins; Polysaccharide Lyases (PL) in 2 proteins; Carbohydrate Esterases (CE) in 5 proteins; Auxiliary Activitys (AA) in 3 proteins; Carbohydrate-Binding Modules (CBM) in 15 proteins

GH3
  GGD92_09945 (NagZ) [QNL08866.1]
  GGD92_12815 (BglX) [QNL08272.1]
GH13
  GGD92_03370 (TreS) [QNL06527.1]
  GGD92_26675 (TreC) [QNL05103.1]
  GGD92_03365 [QNL06526.1]
  GGD92_03400 [QNL06533.1]
GH17
  GGD92_11150 [QNL07956.1]
GH17+GT2
  GGD92_13895 [QNL08471.1]
GH18
  GGD92_13580 [QNL08414.1]
GH18+CBM12
  GGD92_09555 [QNL07667.1]
GH19
  GGD92_13425 [QNL08386.1]
  GGD92_02165 [QNL06308.1]
GH23
  GGD92_16115 [QNL03120.1]
  GGD92_14365 (MltF) [QNL08561.1]
  GGD92_29445 [QNL05615.1]
  GGD92_10025 [QNL07745.1]
GH23+CBM50+CBM50
  GGD92_05625 [QNL06941.1]
GH32
  GGD92_05315 [QNL06882.1]
GH33
  GGD92_00440 [QNL06000.1]
GH50
  GGD92_13170 [QNL08339.1]
GH73
  GGD92_11605 (FlgJ) [QNL08046.1]
GH77
  GGD92_03405 (MalQ) [QNL06534.1]
GH102
  GGD92_22575 [QNL04343.1]
GH103
  GGD92_24205 (MltB) [QNL04651.1]
  GGD92_24240 [QNL04656.1]
GH166+CE21
  GGD92_04560 [QNL06740.1]
GH186
  GGD92_17800 [QNL03438.1]
  GGD92_14145 [QNL08518.1]
GHnc
  GGD92_01055 [QNL06107.1]
  GGD92_10705 (MltG) [QNL07874.1]
  GGD92_24210 [QNL04652.1]
GT2
  GGD92_17280 [QNL03334.1]
  GGD92_19015 (PgaC) [QNL03672.1]
  GGD92_17500 [QNL03378.1]
  GGD92_17795 (MdoH) [QNL03437.1]
  GGD92_14580 [QNL08897.1]
  GGD92_03905 [QNL06629.1]
  GGD92_07380 [QNL08835.1]
  GGD92_03900 [QNL06628.1]
  GGD92_04085 (ArnC) [QNL06664.1]
GT2+GT2+GT2
  GGD92_11550 [QNL08035.1]
GT2+GT2+GT4
  GGD92_11590 [QNL08043.1]
GT4
  GGD92_17310 [QNL03340.1]
  GGD92_14975 [QNL08680.1]
  GGD92_03915 [QNL06631.1]
  GGD92_04535 (PelF) [QNL06735.1]
GT5
  GGD92_03415 (GlgA) [QNL06536.1]
GT9
  GGD92_17320 (WaaF) [QNL03342.1]
  GGD92_17315 (WaaC) [QNL03341.1]
GT19
  GGD92_13780 (LpxB) [QNL08893.1]
GT28
  GGD92_26090 (MurG) [QNL04994.1]
GT30
  GGD92_17220 (WaaA) [QNL03324.1]
GT35
  GGD92_17930 [QNL03463.1]
GT51
  GGD92_17645 [QNL03407.1]
  GGD92_22225 (MtgA) [QNL04278.1]
  GGD92_25145 (MrcB) [QNL04826.1]
GT83
  GGD92_04070 (ArnT) [QNL06661.1]
  GGD92_28565 (ArnT) [QNL05453.1]
GT84+GH189+GH94
  GGD92_30505 [QNL05810.1]
GT104
  GGD92_29550 (EarP) [QNL05636.1]
GT119
  GGD92_26085 (FtsW) [QNL08984.1]
  GGD92_24200 (RodA) [QNL08964.1]
GT121
  GGD92_03910 [QNL06630.1]
GTnc
  GGD92_05395 [QNL06898.1]
  GGD92_11530 (PseG) [QNL08031.1]
PL5
  GGD92_14610 [QNL08608.1]
PL7
  GGD92_22635 [QNL04355.1]
CE4
  GGD92_29030 (PuuE) [QNL05538.1]
CE4+GH153
  GGD92_19020 (PgaB) [QNL03673.1]
CE9
  GGD92_14335 (NagA) [QNL08556.1]
CE11
  GGD92_26120 [QNL05000.1]
AA10
  GGD92_09560 [QNL07668.1]
AA10+CBM73
  GGD92_00815 (GbpA) [QNL06062.1]
  GGD92_00820 (GbpA) [QNL06063.1]
CBM32+CBM5
  GGD92_24420 [QNL04690.1]
CBM32+CBM5+CBM5
  GGD92_24415 [QNL04689.1]
CBM48+GH13
  GGD92_03375 (GlgB) [QNL06528.1]
  GGD92_03410 (TreZ) [QNL06535.1]
  GGD92_03390 (GlgX) [QNL06531.1]
CBM50
  GGD92_18345 (LysM) [QNL03541.1]
  GGD92_17085 [QNL03298.1]
  GGD92_04790 [QNL06781.1]
  GGD92_13695 [QNL08433.1]